Fatty acid biosynthesis in Phocicoccus schoeneichii

Class: Lipid metabolism. Proteins placed by automatic annotation (unreviewed entries).

Member: beta-ketoacyl-[acyl-carrier-protein] synthase III (EC 2.3.1.180); branched-chain beta-ketoacyl-[acyl-carrier-protein] synthase (EC 2.3.1.300). Genes: fabH (JEOSCH030_00487, A0A6V7R7C3)
  malonyl-[ACP] + acetyl-CoA + H(+) = 3-oxobutanoyl-[ACP] + CO2 + CoA [RHEA:12080]
  2-methylpropanoyl-CoA + malonyl-[ACP] + H(+) = 4-methyl-3-oxopentanoyl-[ACP] + CO2 + CoA [RHEA:42268]
  3-methylbutanoyl-CoA + malonyl-[ACP] + H(+) = 5-methyl-3-oxohexanoyl-[ACP] + CO2 + CoA [RHEA:42272]
  (2S)-2-methylbutanoyl-CoA + malonyl-[ACP] + H(+) = (4S)-4-methyl-3-oxohexanoyl-[ACP] + CO2 + CoA [RHEA:42276]
Member: 3-oxoacyl-[acyl-carrier-protein] reductase (EC 1.1.1.100). Genes: fabG_3 (JEOSCH030_00982, A0A6V7RFW5)
  a (3R)-hydroxyacyl-[ACP] + NADP(+) = a 3-oxoacyl-[ACP] + NADPH + H(+) [RHEA:17397]
Member: beta-ketoacyl-[acyl-carrier-protein] synthase I (EC 2.3.1.41); beta-ketoacyl-[acyl-carrier-protein] synthase II (EC 2.3.1.179). Genes: fabF (JEOSCH030_00488, A0A6V7R6J1)
  a fatty acyl-[ACP] + malonyl-[ACP] + H(+) = a 3-oxoacyl-[ACP] + holo-[ACP] + CO2 [RHEA:22836]
  (9Z)-hexadecenoyl-[ACP] + malonyl-[ACP] + H(+) = 3-oxo-(11Z)-octadecenoyl-[ACP] + holo-[ACP] + CO2 [RHEA:55040]
Member: [acyl-carrier-protein] S-malonyltransferase (EC 2.3.1.39). Genes: fabD (JEOSCH030_00981, A0A6V7REK0)
  holo-[ACP] + malonyl-CoA = malonyl-[ACP] + CoA [RHEA:41792]
Other members. Genes: acpP (JEOSCH030_00983, A0A6V7RE57), accB_1 (JEOSCH030_01235, A0A6V7RII1)
